# Carbon fixation in photosynthetic organisms - Marixanthomonas sp. SCSIO 43207
KEGG pathway marx00710
Organism: Marixanthomonas sp. SCSIO 43207 (Prokaryotes > Bacteria > Bacteroidota > Marixanthomonas)
Derived from the reference map by orthology, which does not show that the pathway is active here.
Class: Metabolism > Energy metabolism

[Reductive pentose phosphate cycle (Calvin cycle) (module M00165, partly present)]
Step 1: CO2 + D-Ribulose 1,5-bisphosphate => 3-Phospho-D-glycerate. Reaction R00024. No gene is listed for this step.
Step 2: 3-Phospho-D-glycerate => 3-Phospho-D-glyceroyl phosphate. ATP + 3-Phospho-D-glycerate <=> ADP + 3-Phospho-D-glyceroyl phosphate (R01512, EC 2.7.2.3). Catalysed by phosphoglycerate kinase: INR76_04035.
Step 3: 3-Phospho-D-glyceroyl phosphate => D-Glyceraldehyde 3-phosphate. D-Glyceraldehyde 3-phosphate + Orthophosphate + NAD+ <=> 3-Phospho-D-glyceroyl phosphate + NADH + H+ (R01061, EC 1.2.1.12). Catalysed by glyceraldehyde 3-phosphate dehydrogenase (phosphorylating): INR76_00055, gap (INR76_01120), gap (INR76_10105).
Step 4: D-Glyceraldehyde 3-phosphate <=> Glycerone phosphate (R01015, EC 5.3.1.1). Catalysed by triosephosphate isomerase (TIM): INR76_00840.
Step 5: D-Glyceraldehyde 3-phosphate + Glycerone phosphate => D-Fructose 1,6-bisphosphate. D-Fructose 1,6-bisphosphate <=> Glycerone phosphate + D-Glyceraldehyde 3-phosphate (R01068, EC 4.1.2.13). Catalysed by fructose-bisphosphate aldolase, class II: fbaA (INR76_01460).
Step 6: D-Fructose 1,6-bisphosphate => D-Fructose 6-phosphate. D-Fructose 1,6-bisphosphate + H2O <=> D-Fructose 6-phosphate + Orthophosphate (R00762, EC 3.1.3.11). Catalysed by fructose-1,6-bisphosphatase I: fbp (INR76_04925).
Step 7: D-Fructose 6-phosphate + D-Glyceraldehyde 3-phosphate <=> D-Erythrose 4-phosphate + D-Xylulose 5-phosphate (R01067, EC 2.2.1.1). Catalysed by transketolase: INR76_08710, INR76_08715.
Step 8: D-Erythrose 4-phosphate + Glycerone phosphate => Sedoheptulose 1,7-bisphosphate. Sedoheptulose 1,7-bisphosphate <=> Glycerone phosphate + D-Erythrose 4-phosphate (R01829, EC 4.1.2.13). Catalysed by fructose-bisphosphate aldolase, class II: fbaA.
Step 9: From the product of step 7: D-Erythrose 4-phosphate + D-Fructose 6-phosphate => Sedoheptulose 7-phosphate + D-Glyceraldehyde 3-phosphate. Sedoheptulose 7-phosphate + D-Glyceraldehyde 3-phosphate <=> D-Erythrose 4-phosphate + D-Fructose 6-phosphate (R08575, EC 2.2.1.2). Catalysed by transaldolase: fsa (INR76_09180).
Step 10: From the product of step 8: Sedoheptulose 1,7-bisphosphate => Sedoheptulose 7-phosphate. Reaction R01845. No gene is listed for this step.
Step 11: Sedoheptulose 7-phosphate + D-Glyceraldehyde 3-phosphate <=> D-Ribose 5-phosphate + D-Xylulose 5-phosphate (R01641, EC 2.2.1.1). Catalysed by transketolase: INR76_08710, INR76_08715.
Step 12: D-Ribose 5-phosphate <=> D-Ribulose 5-phosphate (R01056, EC 5.3.1.6). Catalysed by ribose 5-phosphate isomerase B: rpiB (INR76_04130).
Step 13: From the product of step 11: D-Xylulose 5-phosphate => D-Ribulose 5-phosphate. D-Ribulose 5-phosphate <=> D-Xylulose 5-phosphate (R01529, EC 5.1.3.1). Catalysed by ribulose-phosphate 3-epimerase: INR76_01520.
Step 14: D-Ribulose 5-phosphate => D-Ribulose 1,5-bisphosphate. Reaction R01523. No gene is listed for this step.

[Further reactions]
* Oxaloacetate => (S)-Malate. (S)-Malate + NAD+ <=> Oxaloacetate + NADH + H+ (R00342, EC 1.1.1.37). Catalysed by malate dehydrogenase: mdh (INR76_07515).
* Oxaloacetate => Phosphoenolpyruvate. ATP + Oxaloacetate <=> ADP + Phosphoenolpyruvate + CO2 (R00341, EC 4.1.1.49). Catalysed by phosphoenolpyruvate carboxykinase (ATP): pckA (INR76_05170).
* (S)-Malate <=> Pyruvate + CO2. (S)-Malate + NADP+ <=> Pyruvate + CO2 + NADPH + H+ (R00216, EC 1.1.1.40). Catalysed by malate dehydrogenase (oxaloacetate-decarboxylating)(NADP+): INR76_02605.
